EMBL GEMs Mycobacterium shimoidei DSM 44152: genome-scale metabolic model of Mycobacterium shimoidei DSM 44152
Built automatically with CarveMe from the RefSeq genome (Machado et al. 2018, PMID 30192979).

The model has 1262 reactions, 946 metabolites and 763 genes. Metabolites by compartment: cytosol 755, periplasm 98, extracellular space 93.
The model file names no subsystems; reactions are grouped by the subsystem or pathway that their identifiers have in BiGG, VMH, KEGG or MetaCyc, so a group may be only a fragment of its pathway.

Subsystems (reactions, genes):
- Cell Envelope Biosynthesis: 107, 46
- Cofactor and Prosthetic Group Biosynthesis: 102, 90
- Exchange and demand reactions: 94, 0
- Glycerophospholipid metabolism: 83, 21
- Nucleotide Salvage Pathway: 75, 53
- Alternate Carbon Metabolism: 74, 73
- Transport, Inner Membrane: 65, 10
- Transport: 51, 33
- Membrane Lipid Metabolism: 42, 34
- Transport, extracellular: 26, 11
- Arginine and proline metabolism: 25, 25
- Glycolysis / Gluconeogenesis: 22, 34
- Transport, Outer Membrane Porin: 21, 0
- Membrane Metabolism: 20, 7
- Purine and Pyrimidine Biosynthesis: 20, 23
- Tyrosine, Tryptophan, and Phenylalanine Metabolism: 20, 20
- Reactions with no subsystem: 18, 14
- Oxidative Phosphorylation: 18, 31
- Valine, leucine, and isoleucine metabolism: 17, 19
- Citric Acid Cycle: 16, 22
- Methionine Metabolism: 16, 15
- Inorganic Ion Transport and Metabolism: 14, 9
- Pyruvate metabolism: 13, 12
- Threonine and Lysine Metabolism: 12, 15
- Folate Metabolism: 12, 12
- Fatty Acid Metabolism: 11, 9
- Pentose phosphate pathway: 11, 12
- Histidine metabolism: 10, 12
- Nitrogen metabolism: 9, 13
- Cysteine Metabolism: 8, 14
- Redox Metabolism: 8, 7
- Aromatic Compound degradation: 8, 8
- Murein Recycling: 7, 4
- Carbohydrates and related molecules: 7, 4
- Anaplerotic Reactions: 7, 7
- Aromatic Compounds Degradation, B Ketoadipate pathway: 6, 5
- Vitamins and Cofactor Biosynthesis: 6, 4
- Alanine and Aspartate Metabolism: 6, 9
- Lysine metabolism: 6, 4
- Glycine and Serine Metabolism: 6, 10
- Fatty acid activation: 6, 11
- Transport, Outer Membrane: 5, 0
- Lipids: 5, 5
- Sulfur metabolism: 5, 4
- Murein Biosynthesis: 5, 3
- TCA cycle: 4, 6
- Methylglyoxal Metabolism: 4, 6
- Other Amino Acid Metabolism: 4, 2
- Polyprenyl Metabolism: 4, 1
- Valine, leucine and isoleucine degradation: 4, 4
- Central Metabolism: 4, 7
- Lipopolysaccharide Biosynthesis / Recycling: 4, 0
- Fatty Acid Degradation: 3, 11
- Riboflavin metabolism: 3, 3
- Nucleotide Metabolism: 3, 3
- Putative Transporters: 3, 0
- Membrane bioenergetics: 3, 2
- Pyrimidine metabolism: 3, 2
- Glutamate metabolism: 3, 4
- Amino acids and related molecules: 3, 2
- Energy Metabolism: 3, 2
- Propanoate metabolism: 2, 8
- Purine synthesis: 2, 1
- Glycerolipid metabolism: 2, 3
- Glycine, serine and threonine metabolism: 2, 3
- Alternate Carbon and Nitrogen source, Amines and Polyamines Metabolism: 2, 3
- Butanoate metabolism: 2, 4
- Secondary transporters: 2, 0
- Purine metabolism: 2, 1
- Glyoxylate and dicarboxylate metabolism: 2, 3
- Glutathione metabolism: 2, 2
- Channel-type facilitator: 2, 3
- Starch and sucrose metabolism: 2, 2
- Fructose and mannose metabolism: 2, 2
- Sugar Metabolism: 2, 2
- NAD Metabolism: 2, 1
- Biomass and maintenance functions: 2, 3
- Amino Acid Metabolism: 2, 4
- Gluconeogenesis: 2, 4
- Phenylalanine metabolism: 2, 1
- Respiration: 2, 2
- Cofactor Metabolism: 2, 2
- Benzoate degradation: 1, 4
- Urea cycle and metabolism of amino groups: 1, 1
- Aminosugars metabolism: 1, 1
- Transport of unknown mechanism: 1, 0
- Thiamine metabolism: 1, 1
- IMP Biosynthesis: 1, 3
- Ubiquinone Biosynthesis: 1, 1
- Starch metabolism: 1, 1
- Methanogenesis: 1, 3
- Folate biosynthesis: 1, 0
- UTP/CTP de novo Synthesis: 1, 1
- Methane metabolism: 1, 2
- Phosphate and sulfur: 1, 1
- Photosynthesis: 1, 0
- Respiratory chain: 1, 2
- Galactose metabolism: 1, 0
- One carbon pool by folate: 1, 1
- Glyoxylate Metabolism: 1, 1
- Glycogen Metabolism: 1, 1
- Calvin cycle/Pentose phosphate pathway: 1, 1
- Tyrosine metabolism: 1, 1
- Terpenoid backbone biosynthesis: 1, 1
- Glycine, serine, alanine, and threonine metabolism: 1, 1
- Inositol phosphate metabolism: 1, 1
- 1 2 Propanediol Catabolism: 1, 1
- Inositol Metabolism: 1, 1
- Wood Ljungadhl Pathway: 1, 0
- Nicotinate and nicotinamide metabolism: 1, 1
- Other: 1, 0
- Nitrite metabolism: 1, 1
- Photorespiration/Glyoxylate Degredation: 1, 0
- Aromatic Acid Breakdown: 1, 1
- CoA Biosynthesis: 1, 1
- Vitamin B6 metabolism: 1, 2
- Pyridoxine Metabolism: 1, 1
- Nucleotides: 1, 2
- Cofactor and Prosthetic Group Metabolism: 1, 3
- Tryptophan metabolism: 1, 1
- Nucleotides and nucleic acids: 1, 0
- Aromatic Compounds Degradation, Toluene Pathway: 1, 2

Biomass reaction Biomass reaction: 0.000215957 10-Formyltetrahydrofolate + 0.497466 L-Alanine + 0.000215957 S-Adenosyl-L-methionine + 0.286451 L-Arginine + 0.233442 L-Asparagine + 0.233442 L-Aspartate + 52.4155 ATP + 0.00504062 Calcium + 0.00504062 Chloride + 0.000557809 Coenzyme A + 9.68419e-05 Co2+ + 0.129292 CTP + 0.000686609 Cu2+ + 0.0886878 L-Cysteine + 0.0253397 DATP + 0.0261638 DCTP + 0.0261638 DGTP + 0.0253397 DTTP + 0.000215957 Flavin adenine dinucleotide oxidized + 0.00650293 Fe2+ + 0.00756142 Fe3+ + 0.254849 L-Glutamine + 0.254849 L-Glutamate + 0.59329 Glycine + 0.208303 GTP + 47.0666 H2O + 0.0917461 L-Histidine + 0.281354 L-Isoleucine + 0.189029 Potassium + 0.436303 L-Leucine + 0.332324 L-Lysine + 0.148832 L-Methionine + 0.00840103 Magnesium + 0.000215957 5,10-Methylenetetrahydrofolate + 0.000669178 Mn2+ + 9.68419e-05 Menaquinol 8 + 0.00177318 Nicotinamide adenine dinucleotide + 0.000432883 Nicotinamide adenine dinucleotide phosphate + 0.179414 L-Phenylalanine + 0.214074 L-Proline + 0.000215957 Pyridoxal 5'-phosphate + 0.000215957 Riboflavin + 0.208977 L-Serine + 0.004201 Sulfate + 0.000215957 5,6,7,8-Tetrahydrofolate + 0.000215957 Thiamine diphosphate + 0.245675 L-Threonine + 0.0550478 L-Tryptophan + 0.133541 L-Tyrosine + 0.0968419 Undecaprenyl-diphospho-N-acetylmuramoyl-(N-acetylglucosamine)-L-ala-D-glu-meso-2,6-diaminopimeloyl-D-ala-D-ala + 0.139553 UTP + 0.409798 L-Valine + 0.000330231 Zinc => 52.2462 ADP + 52.2462 H+ + 52.242 Phosphate + 0.749462 Diphosphate